L-lysine biosynthesis via DAP pathway in Streptosporangium sandarakinum

Class: Amino-acid biosynthesis. Proteins placed by automatic annotation (unreviewed entries).

Sub-pathway: (S)-tetrahydrodipicolinate from L-aspartate
Step 1 of 4: aspartate kinase (EC 2.7.2.4). Genes: HDA43_003340 (A0A852V4G2)
  L-aspartate + ATP = 4-phospho-L-aspartate + ADP [RHEA:23776]
Step 3 of 4: 4-hydroxy-tetrahydrodipicolinate synthase (EC 4.3.3.7). Genes: dapA (HDA43_001391, A0A852UQ75), dapA (HDA43_006101, A0A852V9W6)
  L-aspartate 4-semialdehyde + pyruvate = (2S,4S)-4-hydroxy-2,3,4,5-tetrahydrodipicolinate + H2O + H(+) [RHEA:34171]
Step 4 of 4: 4-hydroxy-tetrahydrodipicolinate reductase (EC 1.17.1.8). Genes: dapB (HDA43_001409, A0A852UTF6)
  (S)-2,3,4,5-tetrahydrodipicolinate + NAD(+) + H2O = (2S,4S)-4-hydroxy-2,3,4,5-tetrahydrodipicolinate + NADH + H(+) [RHEA:35323]
  (S)-2,3,4,5-tetrahydrodipicolinate + NADP(+) + H2O = (2S,4S)-4-hydroxy-2,3,4,5-tetrahydrodipicolinate + NADPH + H(+) [RHEA:35331]

Sub-pathway: LL-2,6-diaminopimelate from (S)-tetrahydrodipicolinate (succinylase route)
Step 1 of 3: 2,3,4,5-tetrahydropyridine-2,6-dicarboxylate N-succinyltransferase (EC 2.3.1.117). Genes: dapD (HDA43_006191, A0A852VA56)
  (S)-2,3,4,5-tetrahydrodipicolinate + succinyl-CoA + H2O = (S)-2-succinylamino-6-oxoheptanedioate + CoA [RHEA:17325]

Sub-pathway: DL-2,6-diaminopimelate from LL-2,6-diaminopimelate
Step 1 of 1: diaminopimelate epimerase (EC 5.1.1.7). Genes: dapF (HDA43_001349, A0A852UT88)
  (2S,6S)-2,6-diaminopimelate = meso-2,6-diaminopimelate [RHEA:15393]

Sub-pathway: L-lysine from DL-2,6-diaminopimelate
Step 1 of 1: diaminopimelate decarboxylase (EC 4.1.1.20). Genes: lysA (HDA43_001768, A0A852UTQ8), lysA (HDA43_006569, A0A852V3P4)
  meso-2,6-diaminopimelate + H(+) = L-lysine + CO2 [RHEA:15101]
